One subsystem of AGORA2 Klebsiella aerogenes G7, a genome-scale metabolic model of Klebsiella aerogenes G7, version 2.01: 36 reactions and 45 genes.
Reactions are grouped by the subsystem they have in other AGORA2 strains.

1. trans-4-Hydroxy-L-proline 2-epimerase, EC 5.1.1.8
   trans-4-hydroxy-L-proline <-> cis-4-Hydroxy-D-proline  (cytoplasm)
   Genes: Klebsiella_aerogenes_G7__.RAST.CDS.3333

2. cis-4-Hydroxy-D-proline:oxygen oxidoreductase (deaminating), EC 1.4.3.3
   cis-4-Hydroxy-D-proline + O2 -> 1-Pyrroline-4-hydroxy-2-carboxylate + Hydrogen peroxide + H+  (cytoplasm)
   Genes: Klebsiella_aerogenes_G7__.RAST.CDS.3334

3. 1-Pyrroline-4-hydroxy-2-carboxylate aminohydrolase (decyclizing), EC 3.5.4.22
   1-Pyrroline-4-hydroxy-2-carboxylate + H2O + H+ <-> 2,5-Dioxopentanoate + Ammonium  (cytoplasm)
   Genes: Klebsiella_aerogenes_G7__.RAST.CDS.3330

4. 5-deoxyadenosine nuclosidase
   5-Deoxyadenosine + H2O -> 5-deoxyribose + Adenine  (cytoplasm)

5. acetylglutamate kinase, EC 2.7.2.8
   N-acetyl-L-glutamate(2-) + ATP -> N-acetyl-L-gamma-glutamyl phosphate(3-) + ADP  (cytoplasm)
   Genes: Klebsiella_aerogenes_G7__.RAST.CDS.3808

6. Trans-aconitate methyltransferase, EC 2.1.1.144
   trans-Aconitate + S-Adenosyl-L-methionine -> E-3-carboxy-2-pentenedioate 6-methyl ester + S-Adenosyl-L-homocysteine  (cytoplasm)
   Genes: Klebsiella_aerogenes_G7__.RAST.CDS.1576

7. acetylornithine transaminase, EC 2.6.1.11
   N(2)-acetyl-L-ornithine + 2-Oxoglutarate <-> 2-acetamido-5-oxopentanoate + L-glutamate  (cytoplasm)
   Genes: Klebsiella_aerogenes_G7__.RAST.CDS.4396

8. glutamate 5-kinase, EC 2.7.2.11
   ATP + L-glutamate -> ADP + L-Glutamate 5-phosphate  (cytoplasm)
   Genes: Klebsiella_aerogenes_G7__.RAST.CDS.2971

9. Glutamate-5-semialdehyde dehydrogenase, reversible, EC 1.2.1.41
   L-Glutamate 5-phosphate + H+ + NADPH <-> L-Glutamate 5-semialdehyde + NADP+ + phosphate  (cytoplasm)
   Genes: Klebsiella_aerogenes_G7__.RAST.CDS.2972

10. Adenosylmethionine Decarboxylase, EC 4.1.1.50
   S-Adenosyl-L-methionine + H+ -> S-Adenosylmethioninamine + CO2  (cytoplasm)
   Genes: Klebsiella_aerogenes_G7__.RAST.CDS.3118

11. allophanate hydrolase, EC 3.5.1.54
   Allophanate + H2O + 3 H+ -> 2 CO2 + 2 Ammonium  (cytoplasm)
   Genes: Klebsiella_aerogenes_G7__.RAST.CDS.2582 and Klebsiella_aerogenes_G7__.RAST.CDS.2583

12. arginine decarboxylase, EC 4.1.1.19
   L-arginine + H+ -> agmatinium(2+) + CO2  (cytoplasm)
   Genes: Klebsiella_aerogenes_G7__.RAST.CDS.4777

13. agmatinase, EC 3.5.3.11
   agmatinium(2+) + H2O -> Putrescine + Urea  (cytoplasm)
   Genes: Klebsiella_aerogenes_G7__.RAST.CDS.4779

14. Putrescine Transaminase, EC 2.6.1.29
   2-Oxoglutarate + Putrescine -> 4-Aminobutanal + L-glutamate  (cytoplasm)
   Genes: Klebsiella_aerogenes_G7__.RAST.CDS.4630

15. Arginine succinyltransferase, EC 2.3.1.109
   L-arginine + Succinyl-CoA -> CoA + H+ + N2-Succinyl-L-arginine  (cytoplasm)
   Genes: Klebsiella_aerogenes_G7__.RAST.CDS.1235 or Klebsiella_aerogenes_G7__.RAST.CDS.986

16. Succinylarginine dihydrolase, EC 2.6.1.69
   2 H2O + 2 H+ + N2-Succinyl-L-arginine -> CO2 + 2 Ammonium + N2-Succinyl-L-ornithine  (cytoplasm)
   Genes: Klebsiella_aerogenes_G7__.RAST.CDS.1237

17. Succinylornithine transaminase, EC 2.6.1.81
   2-Oxoglutarate + N2-Succinyl-L-ornithine -> L-glutamate + N2-Succinyl-L-glutamate 5-semialdehyde  (cytoplasm)
   Genes: Klebsiella_aerogenes_G7__.RAST.CDS.985 or Klebsiella_aerogenes_G7__.RAST.CDS.1234

18. Succinylglutamic semialdehyde dehydrogenase, EC 1.2.1.71
   H2O + NAD+ + N2-Succinyl-L-glutamate 5-semialdehyde -> 2 H+ + NADH + N2-Succinyl-L-glutamate  (cytoplasm)
   Genes: Klebsiella_aerogenes_G7__.RAST.CDS.987 or Klebsiella_aerogenes_G7__.RAST.CDS.1236

19. Succinylglutamate desuccinylase, EC 3.5.1.96
   H2O + N2-Succinyl-L-glutamate -> L-glutamate + Succinate  (cytoplasm)
   Genes: Klebsiella_aerogenes_G7__.RAST.CDS.988 or Klebsiella_aerogenes_G7__.RAST.CDS.1238

20. Carbamate kinase
   ATP + CO2 + Ammonium -> ADP + Carbamoyl phosphate + 2 H+  (cytoplasm)
   Genes: Klebsiella_aerogenes_G7__.RAST.CDS.4801 or Klebsiella_aerogenes_G7__.RAST.CDS.2756

21. L-Erythro-4-Hydroxyglutamate:2-Oxoglutarate Aminotransferase, EC 2.6.1.1
   2-Oxoglutarate + erythro-4-hydroxy-L-glutamate(1-) -> 4-hydroxy-2-oxoglutarate(2-) + L-glutamate  (cytoplasm)
   Genes: Klebsiella_aerogenes_G7__.RAST.CDS.1264 or Klebsiella_aerogenes_G7__.RAST.CDS.3372 or Klebsiella_aerogenes_G7__.RAST.CDS.5119 or Klebsiella_aerogenes_G7__.RAST.CDS.1569 or Klebsiella_aerogenes_G7__.RAST.CDS.2353 or Klebsiella_aerogenes_G7__.RAST.CDS.2819 or Klebsiella_aerogenes_G7__.RAST.CDS.625 or Klebsiella_aerogenes_G7__.RAST.CDS.2826

22. 2-dehydro-3-deoxy-phosphogluconate aldolase, EC 4.1.2.14
   4-hydroxy-2-oxoglutarate(2-) <-> glyoxylate + Pyruvate  (cytoplasm)
   Genes: Klebsiella_aerogenes_G7__.RAST.CDS.754 and (Klebsiella_aerogenes_G7__.RAST.CDS.754 or Klebsiella_aerogenes_G7__.RAST.CDS.3524 or Klebsiella_aerogenes_G7__.RAST.CDS.3382)

23. gamma-glutamyl-gamma aminobutyric acid dehydrogenase, EC 1.2.1.-
   gamma-glutamyl-gamma-butyraldehyde + H2O + NADP+ <-> gamma-glutamyl-gamma aminobutyric acid + 2 H+ + NADPH  (cytoplasm)
   Genes: Klebsiella_aerogenes_G7__.RAST.CDS.2153

24. Gamma-glutamyl-gamma aminobutyric acid dehydrogenase, NAD, EC 1.2.1.-
   gamma-glutamyl-gamma-butyraldehyde + H2O + NAD+ <-> gamma-glutamyl-gamma aminobutyric acid + 2 H+ + NADH  (cytoplasm)
   Genes: Klebsiella_aerogenes_G7__.RAST.CDS.2153

25. methylthioadenosine nucleosidase, EC 3.2.2.16
   5-Methylthioadenosine + H2O -> 5-Methylthio-D-ribose + Adenine  (cytoplasm)
   Genes: Klebsiella_aerogenes_G7__.RAST.CDS.3082 and Klebsiella_aerogenes_G7__.RAST.CDS.3082

26. 5-methylthioribose kinase, EC 2.7.1.100
   5-Methylthio-D-ribose + ATP -> 5-Methylthio-5-deoxy-D-ribose 1-phosphate + ADP + H+  (cytoplasm)
   Genes: Klebsiella_aerogenes_G7__.RAST.CDS.2661

27. 5-Methylthioribose-1-Phosphate Isomerase, EC 5.3.1.23
   5-Methylthio-5-deoxy-D-ribose 1-phosphate <-> 5-Methylthio-5-deoxy-D-ribulose 1-phosphate  (cytoplasm)
   Genes: Klebsiella_aerogenes_G7__.RAST.CDS.2660

28. 5-Methylthio-5-Deoxy-D-Ribulose 1-Phosphate Dehydratase, EC 4.2.1.109
   5-Methylthio-5-deoxy-D-ribulose 1-phosphate -> 2,3-diketo-5-methylthio-1-phosphopentane + H2O  (cytoplasm)
   Genes: Klebsiella_aerogenes_G7__.RAST.CDS.2659

29. L-ProlineNADP+ 5-oxidoreductase, EC 1.5.1.2
   NADP+ + L-proline <-> 1-Pyrroline-5-carboxylate + 2 H+ + NADPH  (cytoplasm)
   Genes: Klebsiella_aerogenes_G7__.RAST.CDS.2926

30. L-ProlineNAD+ 5-Oxidoreductase, EC 1.5.1.2, 1.5.99.8
   NAD+ + L-proline -> 1-Pyrroline-5-carboxylate + 2 H+ + NADH  (cytoplasm)
   Genes: Klebsiella_aerogenes_G7__.RAST.CDS.2926

31. Proline Dehydrogenase, EC 1.5.-.-, 1.5.99.8
   FAD + L-proline -> 1-Pyrroline-5-carboxylate + FADH2 + H+  (cytoplasm)
   Genes: Klebsiella_aerogenes_G7__.RAST.CDS.2125

32. Proline dehydrogenase (trans-4-Hydroxy-L-proline), EC 1.5.99.8
   trans-4-hydroxy-L-proline + FAD <-> L-1-Pyrroline-3-hydroxy-5-carboxylate + FADH2 + H+  (cytoplasm)
   Genes: Klebsiella_aerogenes_G7__.RAST.CDS.2125

33. Glutathionylspermidine amidase, EC 3.5.1.78
   Glutathionylspermidine + H2O -> Reduced glutathione + Spermidine  (cytoplasm)
   Genes: Klebsiella_aerogenes_G7__.RAST.CDS.4709

34. Glutathionylspermidine synthetase, EC 6.3.1.8
   ATP + Reduced glutathione + Spermidine -> ADP + Glutathionylspermidine + H+ + phosphate  (cytoplasm)
   Genes: Klebsiella_aerogenes_G7__.RAST.CDS.4709

35. Spermidine acetyltransferase, EC 2.3.1.57
   Acetyl-CoA + Spermidine -> N(1)-acetylspermidinium(2+) + CoA + H+  (cytoplasm)
   Genes: Klebsiella_aerogenes_G7__.RAST.CDS.1636

36. Spermidine acetyltransferase (N8), EC 2.3.1.57, 2.6.1.29
   Acetyl-CoA + Spermidine -> CoA + H+ + N(8)-acetylspermidinium(2+)  (cytoplasm)
   Genes: Klebsiella_aerogenes_G7__.RAST.CDS.1636

Subsystem: Arginine and proline metabolism